# Biosynthesis of various other secondary metabolites - Streptomyces okerensis
KEGG pathway soke00997
Organism: Streptomyces okerensis (Prokaryotes > Bacteria > Actinomycetota > Streptomyces)
Derived from the reference map by orthology, which does not show that the pathway is active here.
Only part of this genome's gene assignments is listed here.
Class: Metabolism > Biosynthesis of other secondary metabolites

[Genes]
* gntD (ACE1N8_28015): enduracididine beta-hydroxylase [K20157; EC 1.14.11.40]
